Organism: Tarenaya hassleriana
Source: MapMan bin assignment (PLAZA 5.0)

Genes assigned to this bin (1):
- THA.LOC104810948

MapMan bin: Protein translocation > endoplasmic reticulum > co-translational insertion system > accessory component TPR7
Identifier: 23.3.1.6
Parent bin: Protein translocation > endoplasmic reticulum > co-translational insertion system
